Pathway: Carotenoid biosynthesis - Staphylococcus haemolyticus JCSC1435
KEGG pathway sha00906
Organism: Staphylococcus haemolyticus JCSC1435 (Prokaryotes > Bacteria > Bacilli > Staphylococcus)
Derived from the reference map by orthology, which does not show that the pathway is active here.
Class: Metabolism > Metabolism of terpenoids and polyketides

## Staphyloxanthin biosynthesis, bacteria, farnesyl-PP => staphyloxanthin (module M01038, complete in this genome)
(1) trans,trans-Farnesyl diphosphate => Presqualene diphosphate. 2 trans,trans-Farnesyl diphosphate <=> Diphosphate + Presqualene diphosphate (R00702, EC 2.5.1.96). Catalysed by 4,4'-diapophytoene synthase: crtM (SH0490).
(2) Presqualene diphosphate => 4,4'-Diapophytoene. Presqualene diphosphate <=> 4,4'-Diapophytoene + Diphosphate (R09793, EC 2.5.1.96). Catalysed by 4,4'-diapophytoene synthase: crtM.
(3) 4,4'-Diapophytoene => 4,4'-Diaponeurosporene. 4,4'-Diapophytoene + 3 FAD <=> 4,4'-Diaponeurosporene + 3 FADH2 (R07653, EC 1.3.8.2). Catalysed by 4,4'-diapophytoene desaturase: crtN (SH0491).
(4) 4,4'-Diaponeurosporene => 4,4'-Diaponeurosporen-4-al. 4,4'-Diaponeurosporene + 2 Reduced acceptor + 2 Oxygen <=> 4,4'-Diaponeurosporen-4-al + 2 Acceptor + 3 H2O (R09727, EC 1.14.99.44). Catalysed by diapolycopene oxygenase: unnamed protein product (SH0488).
(5) 4,4'-Diaponeurosporen-4-al => 4,4'-Diaponeurosporenic acid. 4,4'-Diaponeurosporen-4-al + Reduced acceptor + Oxygen <=> 4,4'-Diaponeurosporenic acid + Acceptor + H2O (R09728, EC 1.2.99.-). Catalysed by 4,4'-diapolycopenoate synthase / 4,4'-diaponeurosporenal dehydrogenase: aldH (SH1033); diapolycopene oxygenase: unnamed protein product.
(6) 4,4'-Diaponeurosporenic acid <=> Glucosyl-4,4'-diaponeurosporenoate (R07655, EC 2.4.1.-). Catalysed by 4,4'-diaponeurosporenoate glycosyltransferase: unnamed protein product (SH0489).
(7) Glucosyl-4,4'-diaponeurosporenoate <=> Staphyloxanthin (R07656, EC 2.3.1.-). Catalysed by glycosyl-4,4'-diaponeurosporenoate acyltransferase: unnamed protein product (SH0487).

## Further reactions
4,4'-Diaponeurosporene => 4,4'-Diaponeurosporenic acid. 4,4'-Diaponeurosporene + 3 Reduced acceptor + 3 Oxygen <=> 4,4'-Diaponeurosporenic acid + 3 Acceptor + 4 H2O (R07654). Catalysed by diapolycopene oxygenase: unnamed protein product.
4,4'-Diaponeurosporene => 4,4'-Diapolycopene. 4,4'-Diaponeurosporene + FAD <=> 4,4'-Diapolycopene + FADH2 (R09746, EC 1.3.8.2). Catalysed by 4,4'-diapophytoene desaturase: crtN.
4,4'-Diapolycopene => 4,4'-Diapolycopenedial. 4,4'-Diapolycopene + 4 Reduced acceptor + 4 Oxygen <=> 4,4'-Diapolycopenedial + 4 Acceptor + 6 H2O (R09671, EC 1.14.99.44). Catalysed by diapolycopene oxygenase: unnamed protein product.
4,4'-Diapolycopenedial => 4,4'-Diapolycopene-4,4'-dioate. 4,4'-Diapolycopenedial + 2 H2O + 2 Acceptor <=> 4,4'-Diapolycopene-4,4'-dioate + 2 Reduced acceptor (R11914, EC 1.2.99.10). Catalysed by 4,4'-diapolycopenoate synthase / 4,4'-diaponeurosporenal dehydrogenase: aldH.

## Modules complete in this genome
Staphyloxanthin biosynthesis, bacteria, farnesyl-PP => staphyloxanthin (M01038)
